MapMan bin: External stimuli response > drought > stomatal closure signalling > histone methylase (CAU1/PRMT5)
Species: Zostera marina
Database: MapMan bin assignment (PLAZA 5.0)
Identifier: 26.5.1.1
Parent bin: External stimuli response > drought > stomatal closure signalling

Genes assigned to this bin (1):
- Zosma03g06830
